EMBL GEMs Lactobacillus kimchicus JCM 15530: Aromatic Compound degradation
Organism: Lactobacillus kimchicus JCM 15530
3 reactions and 2 genes.
The model file names no subsystems; reactions are grouped by the subsystem or pathway that their identifiers have in BiGG, VMH, KEGG or MetaCyc, so a group may be only a fragment of its pathway.

- NAD+ + Benzyl alcohol ⇌ H+ + NADH + Benzaldehyde in the cytosol. Benzyl alcohol dehydrogenase (EC 1.1.1.90), encoded by WP_054660107.1.
- H2O + NAD+ + Benzaldehyde → 2 H+ + NADH + Benzoate in the cytosol. Benzaldehyde dehydrogenase (EC 1.2.1.29), encoded by WP_055679600.1.
- H2O + NAD+ + 4-Hydroxybenzaldehyde → 4-Hydroxybenzoate + 2 H+ + NADH in the cytosol. VNDH 2 (EC 1.2.1.64), encoded by WP_055679600.1.

Genes: WP_054660107.1, WP_055679600.1